Organism: Brassica oleracea var. capitata
Source: Boleracea_capitataCyc enzyme list, placed on PMN pathways by enzyme name (computationally predicted pathway/genome database)

Steps:
1. 2 glutathione + an oxidized glutaredoxin => glutathione disulfide + a reduced glutaredoxin (EC 1.8.4; spontaneous)
2. a protein with a disulfide bond + a reduced glutaredoxin => a protein with reduced L-cysteine residues + an oxidized glutaredoxin (EC 1.8.4)
   enzyme: glutaredoxin, encoded by Bol015456, Bol043945, Bol007273

Genes (3): Bol015456, Bol043945, Bol007273

The pathway described above is: glutathione-glutaredoxin redox reactions

Identifier: GLUT-REDOX-PWY
Pathway class: Reductant Biosynthesis
Evidence in the reference record: experimental

Summary (from the reference record of this pathway):
General background Thiols play several major roles in the cell; they help maintain the redox balance, keep a reduced environment, fight reactive oxygen and nitrogen species, and they are involved in the detoxification of many other toxins and stress-inducing factors (see glutathione-mediated detoxification ). In most organisms, the major thiol is the tripeptide glutathione (γ-Glu-Cys-Gly, known as GSH). Most of the glutathione pool is kept in its reduced form. For example, in E. coli, the ratio of reduced to oxidized glutathione is 200:1[PMID 11544348]. The functionality of GSH largely depends on its being in a reduced form. About this pathway Oxidative damage to proteins often results in the formation of mixed disulfides within the polypetides. A primary defense against this damage is mediated by the action of GSH-dependent thiol-disulfide oxidoreductases, also called thioltransferases and best known as glutaredoxins (Grx). These proteins reduce the protein disulfide groups back to their native form [PMID 9571241]. Functional glutaredoxins have been identified in poplar. In vitro assays have confirmed the ability of at least one poplar Grx to can transfer electrons to selected enzymes [PMID 12626113] and GSH and glutathione reductase are added to these reactions to maintain a pool of reduced glutaredoxin [PMID 14675753]. The glutaredoxins, which are oxidized during this process, are reduced back to active form with electrons that are donated by reduced GSH molecules. In this reaction, two molecules of the reduced form GSH are oxidized, condensing into the single molecule glutathione disulfide. The disulfide is reduced back into two individual GSH molecules by the action of the enzyme glutathione reductase. Protein structure determination experiments provide evidence that poplar Grx binds to GSH [PMID 12777768, 17460036]. Another redox cycle involving glutathione, which is found in eukaryotic organisms, is described in glutathione-peroxide redox reactions.
